Oxidoreductases: oxidizing metal ions (EC 1.16) in the metabolic network seed_Seed93061_3 of Staphylococcus aureus (strain NCTC 8325 / PS 47)

- Fe(II):oxygen oxidoreductase (rxn00056): 4 Fe(2+) + 4 H(+) + O2 <=> 4 Fe(3+) + 2 H2O [cytoplasm]. Genes: peg.2250. EC 1.16.3.1
